One subsystem of EMBL GEMs Roseomonas gilardii U14 5, a genome-scale metabolic model of Roseomonas gilardii U14 5: 88 reactions and 61 genes.
The model file names no subsystems; reactions are grouped by the subsystem or pathway that their identifiers have in BiGG, VMH, KEGG or MetaCyc, so a group may be only a fragment of its pathway.

1. 2',3'-cyclic-nucleotide phosphodiesterase (UMP) (periplasm), EC 3.1.4.16
   2',3'-Cyclic UMP + H2O -> 3'-UMP + H+  (periplasm)
   Genes: WP_075797179.1

2. 3'-nucleotidase (UMP) (periplasm), EC 3.1.3.6
   3'-UMP + H2O -> Phosphate + Uridine  (periplasm)
   Genes: WP_075797179.1

3. 2',3'-cyclic-nucleotide phosphodiesterase (CMP) (periplasm), EC 3.1.4.16
   2',3'-Cyclic CMP + H2O -> 3'-cmp + H+  (periplasm)
   Genes: WP_075797179.1

4. 3'-nucleotidase (CMP) (periplasm), EC 3.1.3.6
   3'-cmp + H2O -> Cytidine + Phosphate  (periplasm)
   Genes: WP_075797179.1

5. 2',3'-cyclic-nucleotide phosphodiesterase (AMP) (periplasm), EC 3.1.4.16
   2',3'-Cyclic AMP + H2O -> 3'-AMP + H+  (periplasm)
   Genes: WP_075797179.1

6. 3'-nucleotidase (AMP) (periplasm), EC 3.1.3.6
   3'-AMP + H2O -> Adenosine + Phosphate  (periplasm)
   Genes: WP_075797179.1

7. 2',3'-cyclic-nucleotide phosphodiesterase (GMP) (periplasm), EC 3.1.4.16
   2',3'-Cyclic GMP + H2O -> 3'-GMP + H+  (periplasm)
   Genes: WP_075797179.1

8. 3'-nucleotidase (GMP) (periplasm), EC 3.1.3.6
   3'-GMP + H2O -> Guanosine + Phosphate  (periplasm)
   Genes: WP_075797179.1

9. Adenylate kinase, EC 2.7.4.3
   AMP + ATP <-> 2 ADP  (cytosol)
   Genes: WP_075798811.1

10. Adentylate kinase (GTP), EC 2.7.4.4
   AMP + GTP <-> ADP + GDP  (cytosol)
   Genes: WP_075798811.1

11. Adenylate cyclase, EC 4.6.1.1
   ATP -> CAMP + Diphosphate  (cytosol)
   Genes: WP_075799164.1

12. 3',5'-cyclic-nucleotide phosphodiesterase, EC 3.1.4.53
   CAMP + H2O -> AMP + H+  (cytosol)
   Genes: WP_075797537.1 or WP_075798708.1 or WP_083671565.1

13. AMP nucleosidase, EC 3.2.2.4
   AMP + H2O -> Adenine + Alpha-D-Ribose 5-phosphate  (cytosol)
   Genes: WP_075797437.1

14. Adenine deaminase, EC 3.5.4.2
   Adenine + H+ + H2O -> Hypoxanthine + Ammonium  (cytosol)
   Genes: WP_075797861.1 or WP_075798153.1 or WP_075799768.1

15. Hypoxanthine dehydrogenase, EC 1.17.1.4
   H2O + Hypoxanthine + Nicotinamide adenine dinucleotide -> H+ + Nicotinamide adenine dinucleotide - reduced + Xanthine  (cytosol)
   Genes: WP_075798055.1 or WP_075799528.1 or (WP_075797052.1 and WP_083670300.1)

16. Xanthine dehydrogenase, EC 1.17.1.4
   H2O + Nicotinamide adenine dinucleotide + Xanthine -> H+ + Nicotinamide adenine dinucleotide - reduced + Urate  (cytosol)
   Genes: WP_075798055.1 or WP_075799528.1 or WP_075800568.1 or (WP_075797052.1 and WP_083670300.1)

17. Xanthine phosphoribosyltransferase, EC 2.4.2.8
   5-Phospho-alpha-D-ribose 1-diphosphate + Xanthine -> Diphosphate + Xanthosine 5'-phosphate  (cytosol)
   Genes: WP_027280946.1

18. 5'-nucleotidase (XMP), EC 3.1.3.5
   H2O + Xanthosine 5'-phosphate -> Phosphate + Xanthosine  (cytosol)
   Genes: WP_075797179.1

19. Xanthosine hydrolase, EC 3.2.2.1
   H2O + Xanthosine -> D-Ribose + Xanthine  (cytosol)
   Genes: WP_075798840.1

20. Hypoxanthine phosphoribosyltransferase (Hypoxanthine), EC 2.4.2.8
   Hypoxanthine + 5-Phospho-alpha-D-ribose 1-diphosphate -> IMP + Diphosphate  (cytosol)
   Genes: WP_027280946.1

21. Purine-nucleoside phosphorylase (Inosine), EC 2.4.2.15
   Inosine + Phosphate <-> Hypoxanthine + Alpha-D-Ribose 1-phosphate  (cytosol)

22. Purine-nucleoside phosphorylase (Guanosine), EC 2.4.2.15
   Guanosine + Phosphate <-> Guanine + Alpha-D-Ribose 1-phosphate  (cytosol)

23. Guanine deaminase, EC 3.5.4.3
   Guanine + H+ + H2O -> Ammonium + Xanthine  (cytosol)
   Genes: WP_075799856.1 or WP_075800457.1

24. Guanine phosphoribosyltransferase, EC 2.4.2.8
   Guanine + 5-Phospho-alpha-D-ribose 1-diphosphate -> GMP + Diphosphate  (cytosol)
   Genes: WP_027280946.1 or WP_075799834.1

25. 5'-nucleotidase (GMP), EC 3.1.3.5
   GMP + H2O -> Guanosine + Phosphate  (cytosol)
   Genes: WP_075797179.1

26. Guanosine kinase, EC 2.7.1.73
   ATP + Guanosine -> ADP + GMP + H+  (cytosol)

27. Purine-nucleoside phosphorylase (Deoxyguanosine), EC 2.4.2.4
   Deoxyguanosine + Phosphate <-> 2-Deoxy-D-ribose 1-phosphate + Guanine  (cytosol)

28. Adenine phosphoribosyltransferase, EC 2.4.2.8
   Adenine + 5-Phospho-alpha-D-ribose 1-diphosphate -> AMP + Diphosphate  (cytosol)
   Genes: WP_075799834.1

29. ATP amine hydrolysis (spontaneous), EC 3.5.4.18
   ATP + H+ + H2O -> ITP + Ammonium  (cytosol)
   Genes: none (spontaneous)

30. Adentylate kinase (ITP)
   AMP + ITP <-> ADP + IDP  (cytosol)
   Genes: WP_075798811.1

31. Nucleoside triphosphate pyrophosphorylase (itp), EC 3.6.1.8
   H2O + ITP -> H+ + IMP + Diphosphate  (cytosol)
   Genes: WP_075798010.1 or WP_075799267.1

32. Cytosine deaminase, EC 3.5.4.1
   Cytosine + H+ + H2O -> Ammonium + Uracil  (cytosol)
   Genes: WP_075799395.1 or WP_075799691.1

33. Dihydrouracil dehydrogenase (NAD), EC 1.3.1.1
   5,6-dihydrouracil + Nicotinamide adenine dinucleotide <-> H+ + Nicotinamide adenine dinucleotide - reduced + Uracil  (cytosol)

34. Pyrimidine oxygenase
   H+ + Nicotinamide adenine dinucleotide - reduced + O2 + Uracil -> Nicotinamide adenine dinucleotide + Ureidoacrylate peracid  (cytosol)
   Genes: (WP_075797111.1 and WP_075797417.1) or (WP_075797417.1 and WP_075798940.1)

35. Peroxyureidoacrylate hydrolase, EC 3.5.1.110
   H2O + Ureidoacrylate peracid -> Carbamate + H+ + Peroxyaminoacrylate  (cytosol)
   Genes: WP_075799683.1

36. Carbamate deaminase, EC 4.2.1.104
   Carbamate + 2 H+ -> CO2 + Ammonium  (cytosol)
   Genes: none (spontaneous)

37. Peroxyaminoacrylate reductase
   Nicotinamide adenine dinucleotide - reduced + Peroxyaminoacrylate -> 3-Aminoacrylate + H2O + Nicotinamide adenine dinucleotide  (cytosol)
   Genes: WP_075799233.1

38. 3-aminoacrylate hydrolase, EC 3.5.1.-
   3-Aminoacrylate + H+ + H2O -> Malonate semialdehyde + Ammonium  (cytosol)
   Genes: WP_075800141.1

39. Uracil phosphoribosyltransferase, EC 2.4.2.9
   5-Phospho-alpha-D-ribose 1-diphosphate + Uracil -> Diphosphate + UMP  (cytosol)
   Genes: WP_027279630.1

40. 5'-nucleotidase (UMP), EC 3.1.3.5
   H2O + UMP -> Phosphate + Uridine  (cytosol)
   Genes: WP_075797179.1

41. UMP kinase, EC 2.7.4.4
   ATP + UMP <-> ADP + UDP  (cytosol)
   Genes: WP_075798273.1 or WP_075799684.1

42. Cytidylate kinase (CMP), EC 2.7.4.25
   ATP + CMP <-> ADP + CDP  (cytosol)
   Genes: WP_075799684.1

43. Nucleoside-diphosphate kinase (ATP:CDP), EC 2.7.4.6
   ATP + CDP <-> ADP + CTP  (cytosol)
   Genes: WP_075797439.1

44. Nucleoside triphosphate pyrophosphorylase (ctp), EC 3.6.1.8
   CTP + H2O -> CMP + H+ + Diphosphate  (cytosol)
   Genes: WP_075798010.1 or WP_075799801.1

45. Ribonucleoside-diphosphate reductase (CDP), EC 1.17.4.1
   CDP + Reduced thioredoxin -> DCDP + H2O + Oxidized thioredoxin  (cytosol)
   Genes: WP_026033517.1 or (WP_075798162.1 and WP_075799963.1)

46. Cytidylate kinase (dCMP), EC 2.7.4.25
   ATP + DCMP <-> ADP + DCDP  (cytosol)
   Genes: WP_075799684.1

47. Nucleoside-diphosphate kinase (ATP:dCDP), EC 2.7.4.6
   ATP + DCDP <-> ADP + DCTP  (cytosol)
   Genes: WP_075797439.1

48. DCTP deaminase, EC 3.5.4.13
   DCTP + H+ + H2O -> DUTP + Ammonium  (cytosol)
   Genes: WP_019462748.1

49. DUTP diphosphatase, EC 3.6.1.23
   DUTP + H2O -> DUMP + H+ + Diphosphate  (cytosol)
   Genes: WP_027281734.1

50. 5'-nucleotidase (dUMP), EC 3.1.3.89
   DUMP + H2O -> Deoxyuridine + Phosphate  (cytosol)
   Genes: WP_075797179.1

51. Deoxyuridine kinase (ATP:Deoxyuridine), EC 2.7.1.21
   ATP + Deoxyuridine -> ADP + DUMP + H+  (cytosol)

52. Uridylate kinase (dUMP), EC 2.7.4.9
   ATP + DUMP <-> ADP + DUDP  (cytosol)
   Genes: WP_075799684.1

53. Nucleoside-diphosphate kinase (ATP:dUDP), EC 2.7.4.6
   ATP + DUDP <-> ADP + DUTP  (cytosol)
   Genes: WP_075797439.1

54. Nucleoside triphosphate pyrophosphorylase (dctp), EC 3.6.1.65
   DCTP + H2O -> DCMP + H+ + Diphosphate  (cytosol)
   Genes: WP_075798010.1 or WP_075799801.1

55. 5'-nucleotidase (dCMP), EC 3.1.3.89
   DCMP + H2O -> Deoxycytidine + Phosphate  (cytosol)
   Genes: WP_075797179.1

56. Deoxycytidine deaminase, EC 3.5.4.5
   Deoxycytidine + H+ + H2O -> Deoxyuridine + Ammonium  (cytosol)
   Genes: WP_075797182.1

57. Diguanylate cyclase
   2 GTP -> 2 Diphosphate + Cyclic diguanosine monophosphate  (cytosol)
   Genes: WP_019460580.1 or WP_075797313.1 or WP_075797314.1 or WP_075797854.1 or WP_075797913.1 or WP_075798416.1 or WP_075798517.1 or WP_075798883.1 or WP_075799513.1 or WP_075800320.1 or WP_075800392.1 or WP_083670589.1 or WP_083670662.1

58. GTP diphosphohydrolase, EC 3.6.1.5
   GTP + 2 H2O -> GMP + 2 H+ + 2 Phosphate  (cytosol)
   Genes: WP_075798085.1

59. GTP amine hydrolysis (spontaneous)
   GTP + H+ + H2O -> Ammonium + XTP  (cytosol)
   Genes: none (spontaneous)

60. Nucleoside triphosphate pyrophosphorylase (xtp), EC 3.6.1.66
   H2O + XTP -> H+ + Diphosphate + Xanthosine 5'-phosphate  (cytosol)
   Genes: WP_075799267.1

61. Inosine hydrolase, EC 3.2.2.8
   H2O + Inosine -> Hypoxanthine + D-Ribose  (cytosol)
   Genes: WP_075798840.1

62. Linear diguanylate phosphodiesterase
   H2O + 5-Phosphoguanylyl(3->5)guanosine -> 2 GMP + H+  (cytosol)

63. Nucleoside-diphosphate kinase (ATP:GDP), EC 2.7.4.6
   ATP + GDP <-> ADP + GTP  (cytosol)
   Genes: WP_075797439.1

64. Nucleoside-diphosphate kinase (ATP:UDP), EC 2.7.4.6
   ATP + UDP <-> ADP + UTP  (cytosol)
   Genes: WP_075797439.1

65. Nucleoside triphosphate pyrophosphorylase (utp), EC 3.6.1.8
   H2O + UTP -> H+ + Diphosphate + UMP  (cytosol)
   Genes: WP_075798010.1

66. Nicotinate-nucleotide adenylyltransferase, EC 2.7.7.18
   ATP + H+ + Nicotinate D-ribonucleotide <-> Deamino-NAD+ + Diphosphate  (cytosol)
   Genes: WP_075798418.1

67. 5'-nucleotidase (CMP), EC 3.1.3.91
   CMP + H2O -> Cytidine + Phosphate  (cytosol)
   Genes: WP_075797179.1

68. Cytidine deaminase, EC 3.5.4.5
   Cytidine + H+ + H2O -> Ammonium + Uridine  (cytosol)
   Genes: WP_075797182.1

69. 5'-nucleotidase (AMP), EC 3.1.3.5
   AMP + H2O -> Adenosine + Phosphate  (cytosol)
   Genes: WP_075797179.1

70. Adenosine kinase, EC 2.7.1.74
   Adenosine + ATP -> ADP + AMP + H+  (cytosol)
   Genes: WP_075798811.1 or WP_075799008.1

71. Nucleoside triphosphate pyrophosphorylase (gtp), EC 3.6.1.8
   GTP + H2O -> GMP + H+ + Diphosphate  (cytosol)
   Genes: WP_075798010.1

72. Nucleoside triphosphate pyrophosphorylase (atp), EC 3.6.1.8
   ATP + H2O -> AMP + H+ + Diphosphate  (cytosol)
   Genes: WP_075798010.1

73. Ribonucleoside-diphosphate reductase (ADP), EC 1.17.4.1
   ADP + Reduced thioredoxin -> DADP + H2O + Oxidized thioredoxin  (cytosol)
   Genes: WP_026033517.1 or (WP_075798162.1 and WP_075799963.1)

74. Deoxyadenylate kinase, EC 2.7.4.3
   ATP + DAMP <-> ADP + DADP  (cytosol)
   Genes: WP_075798811.1 or WP_075800077.1

75. Nucleoside-diphosphate kinase (ATP:dADP), EC 2.7.4.6
   ATP + DADP <-> ADP + DATP  (cytosol)
   Genes: WP_075797439.1

76. Nucleoside triphosphate pyrophosphorylase (datp), EC 3.6.1.19
   DATP + H2O -> DAMP + H+ + Diphosphate  (cytosol)
   Genes: WP_075798010.1

77. 5'-nucleotidase (dAMP), EC 3.1.3.89
   DAMP + H2O -> Deoxyadenosine + Phosphate  (cytosol)
   Genes: WP_075797179.1

78. Ribonucleoside-diphosphate reductase (GDP), EC 1.17.4.1
   GDP + Reduced thioredoxin -> DGDP + H2O + Oxidized thioredoxin  (cytosol)
   Genes: WP_026033517.1 or (WP_075798162.1 and WP_075799963.1)

79. Nucleoside-diphosphate kinase (ATP:dGDP), EC 2.7.4.6
   ATP + DGDP <-> ADP + DGTP  (cytosol)
   Genes: WP_075797439.1

80. Nucleoside triphosphate pyrophosphorylase (dgtp), EC 3.6.1.19
   DGTP + H2O -> DGMP + H+ + Diphosphate  (cytosol)
   Genes: WP_075798010.1

81. 5'-nucleotidase (dGMP), EC 3.1.3.89
   DGMP + H2O -> Deoxyguanosine + Phosphate  (cytosol)
   Genes: WP_075797179.1

82. Nucleoside triphosphate tripolyhydrolase, EC 3.1.5.1
   DGTP + H2O -> Deoxyguanosine + Inorganic triphosphate  (cytosol)
   Genes: WP_075797364.1 or WP_075797989.1

83. Ribonucleoside-diphosphate reductase (UDP), EC 1.17.4.1
   Reduced thioredoxin + UDP -> DUDP + H2O + Oxidized thioredoxin  (cytosol)
   Genes: WP_026033517.1 or (WP_075798162.1 and WP_075799963.1)

84. DTMP kinase, EC 2.7.4.9
   ATP + DTMP <-> ADP + DTDP  (cytosol)
   Genes: WP_075798015.1

85. Nucleoside-diphosphate kinase (ATP:dTDP), EC 2.7.4.6
   ATP + DTDP <-> ADP + DTTP  (cytosol)
   Genes: WP_075797439.1

86. Nucleoside triphosphate pyrophosphorylase (dttp), EC 3.6.1.19
   DTTP + H2O -> DTMP + H+ + Diphosphate  (cytosol)
   Genes: WP_075798010.1

87. 5'-nucleotidase (dTMP), EC 3.1.3.89
   DTMP + H2O -> Phosphate + Thymidine  (cytosol)
   Genes: WP_075797179.1

88. Thymidine kinase (ATP:thymidine), EC 2.7.1.21
   ATP + Thymidine -> ADP + DTMP + H+  (cytosol)

Subsystem: Nucleotide Salvage Pathway